Pathway: Pentose and glucuronate interconversions - Varanus komodoensis (Komodo dragon)
KEGG pathway vko00040
Organism: Varanus komodoensis (Komodo dragon) (Eukaryotes > Animals > Reptiles > Squamata)
Genes are placed on KEGG's reference pathway by orthology. The organism may not use every step.
Class: Metabolism > Carbohydrate metabolism

## Glucuronate pathway (uronate pathway) (module M00014, complete in this genome)
1) UDP-glucose <=> UDP-glucuronate. UDP-glucose + H2O + 2 NAD+ <=> UDP-glucuronate + 2 NADH + 2 H+ (R00286, EC 1.1.1.22). Catalysed by UDPglucose 6-dehydrogenase: UGDH (123017230).
2) UDP-glucuronate <=> beta-D-Glucuronoside. UDP-glucuronate + ROH <=> UDP + beta-D-Glucuronoside (R01383, EC 2.4.1.17). Catalysed by glucuronosyltransferase: 123024275.
3) beta-D-Glucuronoside => D-Glucuronate. H2O + beta-D-Glucuronoside <=> D-Glucuronate + Alcohol (R01478, EC 3.2.1.31). Catalysed by beta-glucuronidase: GUSB (123036704); klotho: KL (123029164).
4) D-Glucuronate <=> L-Gulonate. L-Gulonate + NADP+ <=> D-Glucuronate + NADPH + H+ (R01481, EC 1.1.1.2). Catalysed by alcohol dehydrogenase (NADP+): AKR1A1 (123029337).
5) L-Gulonate <=> 3-Dehydro-L-gulonate. L-Gulonate + NAD+ <=> 3-Dehydro-L-gulonate + NADH + H+ (R02640, EC 1.1.1.45). Catalysed by L-gulonate 3-dehydrogenase: CRYL1 (123029093).
6) 3-Dehydro-L-gulonate <=> L-Xylulose. Reaction R01905. No gene is listed for this step.
7) L-Xylulose <=> Xylitol. Xylitol + NADP+ <=> L-Xylulose + NADPH + H+ (R01904, EC 1.1.1.10). Catalysed by L-xylulose reductase: DCXR (123018123).
8) Xylitol <=> D-Xylulose. Xylitol + NAD+ <=> D-Xylulose + NADH + H+ (R01896, EC 1.1.1.14). Catalysed by L-iditol 2-dehydrogenase: SORD (123033798).
9) D-Xylulose <=> D-Xylulose 5-phosphate. ATP + D-Xylulose <=> ADP + D-Xylulose 5-phosphate (R01639, EC 2.7.1.17). Catalysed by xylulokinase: XYLB (123020884).

## Further reactions
  D-Glucose 1-phosphate => UDP-glucose. UTP + D-Glucose 1-phosphate <=> Diphosphate + UDP-glucose (R00289, EC 2.7.7.9). Catalysed by UTP--glucose-1-phosphate uridylyltransferase: UGP2 (123035945).
  Xylitol <=> D-Xylose. Xylitol + NADP+ <=> D-Xylose + NADPH + H+ (R01431, EC 1.1.1.21). Catalysed by aldehyde reductase: 123017743, 123036401.
  D-Xylose => D-Xylonolactone. D-Xylose + NADP+ <=> D-Xylonolactone + NADPH + H+ (R01430, EC 1.1.1.179). Catalysed by dihydrodiol dehydrogenase / D-xylose 1-dehydrogenase (NADP): 123032094, 123032205, 123032207.
  D-Ribulose 5-phosphate <=> D-Xylulose 5-phosphate (R01529, EC 5.1.3.1). Catalysed by ribulose-phosphate 3-epimerase: RPE (123024354).
  D-Ribulose <=> D-Ribulose 5-phosphate. ATP + D-Ribulose <=> ADP + D-Ribulose 5-phosphate (R01526, EC 2.7.1.47). Catalysed by D-ribulokinase: FGGY (123023439).
  L-Arabitol <=> L-Arabinose. L-Arabitol + NAD+ <=> L-Arabinose + NADH + H+ (R01758, EC 1.1.1.21). Catalysed by aldehyde reductase: 123017743, 123036401.
  L-Arabitol <=> L-Arabinose. L-Arabitol + NADP+ <=> L-Arabinose + NADPH + H+ (R01759, EC 1.1.1.21). Catalysed by aldehyde reductase: 123017743, 123036401.
  D-Ribitol 5-phosphate <=> CDP-ribitol. CTP + D-Ribitol 5-phosphate <=> Diphosphate + CDP-ribitol (R02921, EC 2.7.7.40). Catalysed by D-ribitol-5-phosphate cytidylyltransferase: CRPPA (123023175).

## Modules complete in this genome
  Ascorbate biosynthesis, animals, glucose-1P => ascorbate (M00129)
  Glucuronate pathway (uronate pathway) (M00014)
